Pentose and glucuronate interconversions - Escherichia albertii
KEGG pathway eal00040
Organism: Escherichia albertii (Prokaryotes > Bacteria > Enterobacteria > Escherichia)
Genes are placed on KEGG's reference pathway by orthology. The organism may not use every step.
Only part of this genome's gene assignments is listed here.
Class: Metabolism > Carbohydrate metabolism

[Glucuronate degradation, glucuronate => pyruvate + glyceraldehyde-3P (module M00061, complete in this genome)]
1. D-Glucuronate <=> D-Fructuronate (R01482, EC 5.3.1.12). Catalysed by glucuronate isomerase: uxaC (EAKF1_ch2838).
2. D-Fructuronate <=> D-Mannonate. D-Mannonate + NAD+ <=> D-Fructuronate + NADH + H+ (R02454, EC 1.1.1.57). Catalysed by fructuronate reductase: uxuB (EAKF1_ch1530c), EAKF1_ch4496.
3. D-Mannonate <=> 2-Dehydro-3-deoxy-D-gluconate. D-Mannonate <=> 2-Dehydro-3-deoxy-D-gluconate + H2O (R05606, EC 4.2.1.8). Catalysed by mannonate dehydratase: uxuA (EAKF1_ch1531c); mannonate dehydratase: EAKF1_ch4473.
4. 2-Dehydro-3-deoxy-D-gluconate <=> 2-Dehydro-3-deoxy-6-phospho-D-gluconate. ATP + 2-Dehydro-3-deoxy-D-gluconate <=> ADP + 2-Dehydro-3-deoxy-6-phospho-D-gluconate (R01541, EC 2.7.1.45). Catalysed by 2-dehydro-3-deoxygluconokinase: kdgK (EAKF1_ch2424c).
5. 2-Dehydro-3-deoxy-6-phospho-D-gluconate <=> Pyruvate + D-Glyceraldehyde 3-phosphate. 2-Dehydro-3-deoxy-6-phospho-D-gluconate <=> D-Glyceraldehyde 3-phosphate + Pyruvate (R05605, EC 4.1.2.14). Catalysed by 2-dehydro-3-deoxyphosphogluconate aldolase / (4S)-4-hydroxy-2-oxoglutarate aldolase: eda (EAKF1_ch4190).

[Galacturonate degradation, bacteria, galacturonate => pyruvate + glyceraldehyde-3P (module M00631, complete in this genome)]
1. D-Galacturonate <=> D-Tagaturonate (R01983, EC 5.3.1.12). Catalysed by glucuronate isomerase: uxaC.
2. D-Tagaturonate => D-Altronate. D-Altronate + NAD+ <=> D-Tagaturonate + NADH + H+ (R02555, EC 1.1.1.58). Catalysed by tagaturonate reductase: uxaB (EAKF1_ch4527).
3. D-Altronate => 2-Dehydro-3-deoxy-D-gluconate. D-Altronate <=> 2-Dehydro-3-deoxy-D-gluconate + H2O (R01540, EC 4.2.1.7). Catalysed by altronate hydrolase: uxaA (EAKF1_ch2839).
4. 2-Dehydro-3-deoxy-D-gluconate <=> 2-Dehydro-3-deoxy-6-phospho-D-gluconate. Reaction R01541 (kdgK), as in step 4 of module M00061.
5. 2-Dehydro-3-deoxy-6-phospho-D-gluconate <=> Pyruvate + D-Glyceraldehyde 3-phosphate. Reaction R05605 (eda), as in step 5 of module M00061.

[Further reactions]
* UDP-glucose <=> UDP-glucuronate. UDP-glucose + H2O + 2 NAD+ <=> UDP-glucuronate + 2 NADH + 2 H+ (R00286, EC 1.1.1.22). Catalysed by UDPglucose 6-dehydrogenase: ugd (EAKF1_ch3986).
* D-Glucose 1-phosphate => UDP-glucose. UTP + D-Glucose 1-phosphate <=> Diphosphate + UDP-glucose (R00289, EC 2.7.7.9). Catalysed by UTP--glucose-1-phosphate uridylyltransferase: galU (EAKF1_ch0199c), galF (EAKF1_ch3968).
* L-Gulonate <=> D-Fructuronate. L-Gulonate + NAD+ <=> D-Fructuronate + NADH + H+ (R10848, EC 1.1.1.380). Catalysed by L-gulonate 5-dehydrogenase: EAKF1_ch4474.
* 3-Dehydro-L-gulonate <=> (4R,5S)-4,5,6-Trihydroxy-2,3-dioxohexanoate. 3-Dehydro-L-gulonate + NAD+ <=> (4R,5S)-4,5,6-Trihydroxy-2,3-dioxohexanoate + NADH + H+ (R02637, EC 1.1.1.130). Catalysed by 3-dehydro-L-gulonate 2-dehydrogenase: EAKF1_ch2371c.
* 3-Dehydro-L-gulonate <=> (4R,5S)-4,5,6-Trihydroxy-2,3-dioxohexanoate. 3-Dehydro-L-gulonate + NADP+ <=> (4R,5S)-4,5,6-Trihydroxy-2,3-dioxohexanoate + NADPH + H+ (R02639, EC 1.1.1.130). Catalysed by 3-dehydro-L-gulonate 2-dehydrogenase: EAKF1_ch2371c.
* 3-Dehydro-L-gulonate => 3-Dehydro-L-gulonate 6-phosphate. 3-Dehydro-L-gulonate + ATP <=> 3-Dehydro-L-gulonate 6-phosphate + ADP (R07127, EC 2.7.1.53). Catalysed by L-xylulokinase: lsrK (EAKF1_ch2365c).
* 3-Dehydro-L-gulonate 6-phosphate => L-Xylulose 5-phosphate. 3-Dehydro-L-gulonate 6-phosphate + H+ <=> L-Xylulose 5-phosphate + CO2 (R07125, EC 4.1.1.85). Catalysed by 3-dehydro-L-gulonate-6-phosphate decarboxylase: ulaD (EAKF1_ch1633c), EAKF1_ch2364c.
* L-Xylulose <=> L-Xylulose 5-phosphate. ATP + L-Xylulose <=> ADP + L-Xylulose 5-phosphate (R01901, EC 2.7.1.53). Catalysed by L-xylulokinase: lsrK.
* D-Ribulose 5-phosphate <=> D-Xylulose 5-phosphate (R01529, EC 5.1.3.1). Catalysed by ribulose-phosphate 3-epimerase: EAKF1_ch2584.
* D-Arabinose <=> D-Ribulose (R01577, EC 5.3.1.3). Catalysed by L-fucose/D-arabinose isomerase: fucI (EAKF1_ch3211c).
* D-Ribulose <=> D-Ribulose 5-phosphate. ATP + D-Ribulose <=> ADP + D-Ribulose 5-phosphate (R01526, EC 2.7.1.16). Catalysed by L-ribulokinase: araB (EAKF1_ch1358).
* D-Ribulose => D-Ribulose 1-phosphate. ATP + D-Ribulose <=> ADP + D-Ribulose 1-phosphate (R12695, EC 2.7.1.51). Catalysed by L-fuculokinase: fucK (EAKF1_ch3210c).
* D-Ribulose 1-phosphate <=> Glycerone phosphate + Glycolaldehyde (R12696, EC 4.1.2.17). Catalysed by L-fuculose-phosphate aldolase: fucA (EAKF1_ch3214).
* L-Arabinose <=> L-Ribulose (R01761, EC 5.3.1.4). Catalysed by L-arabinose isomerase: araA (EAKF1_ch1359).
* L-Ribulose <=> L-Ribulose 5-phosphate. ATP + L-Ribulose <=> ADP + L-Ribulose 5-phosphate (R02439, EC 2.7.1.16). Catalysed by L-ribulokinase: araB.
* L-Ribulose 5-phosphate <=> L-Xylulose 5-phosphate (R03244, EC 5.1.3.22). Catalysed by L-ribulose-5-phosphate 3-epimerase: ulaE (EAKF1_ch1632c), EAKF1_ch2363c.
* L-Ribulose 5-phosphate <=> D-Xylulose 5-phosphate (R05850, EC 5.1.3.4). Catalysed by L-ribulose-5-phosphate 4-epimerase: araD (EAKF1_ch1360), sgaE (EAKF1_ch1631c), EAKF1_ch2362c.

[Modules complete in this genome]
* Glucuronate degradation, glucuronate => pyruvate + glyceraldehyde-3P (M00061)
* Galacturonate degradation, bacteria, galacturonate => pyruvate + glyceraldehyde-3P (M00631)
